# Fluorobenzoate degradation - Serratia odorifera
KEGG pathway sof00364
Organism: Serratia odorifera (Prokaryotes > Bacteria > Enterobacteria > Serratia)
Projected from a reference pathway through KEGG orthologs, so not all of it need apply to this organism.
Class: Metabolism > Xenobiotics biodegradation and metabolism

## Reactions
5-Fluoromuconolactone => 2-Maleylacetate. 5-Fluoromuconolactone + H2O <=> 2-Maleylacetate + Hydrofluoric acid (R08120, EC 3.1.1.45). Catalysed by carboxymethylenebutenolidase: clcD_1 (NCTC11214_02039), clcD_2 (NCTC11214_04479).
4-Fluoromuconolactone => 2-Maleylacetate. 4-Fluoromuconolactone + H2O <=> 2-Maleylacetate + Hydrofluoric acid (R08121, EC 3.1.1.45). Catalysed by carboxymethylenebutenolidase: clcD_1, clcD_2.

## Compounds on the reference map, across all species
Catechol; 2-Maleylacetate; 2-Chlorobenzoate; 2-Fluorobenzoate; 3-Fluorobenzoate; 4-Chlorobenzoate; 4-Fluorobenzoate; 4-Fluorobenzoyl-CoA; 4-Hydroxybenzoyl-CoA; 3,5-Dibromo-4-hydroxybenzoate; Bromoxynil; 4-Chlorobenzoyl-CoA; 2,4-Dichlorobenzoate; 2,4-Dichlorobenzoyl-CoA; Fluorobenzene; 3,5-Dibromo-4-hydroxybenzamide; 2,6-Dibromophenol; 2,6-Dibromohydroquinone; 2-Bromomaleylacetate; 3-Fluorocatechol; 4-Fluorocatechol; 3-Fluoro-cis,cis-muconate; 2-Fluoro-cis,cis-muconate; 4-Fluoromuconolactone; 5-Fluoromuconolactone; 3-Fluorocyclohexadiene-cis,cis-1,2-diol-1-carboxylate; 5-Fluorocyclohexadiene-cis,cis-1,2-diol-1-carboxylate; 4-Fluorocyclohexadiene-cis,cis-1,2-diol-1-carboxylate; 6-Fluorocyclohexadiene-cis,cis-1,2-diol-1-carboxylate; 2-Fluorocyclohexadiene-cis,cis-1,2-diol-1-carboxylate; 4-Fluorocyclohexadiene-cis,cis-1,2-diol; 1-Fluorocyclohexadiene-cis,cis-1,2-diol

## Related pathways
Benzoate degradation
